Pyruvate metabolism in Grimontia indica AK16
Subsystem of EMBL GEMs Grimontia indica AK16, a genome-scale metabolic model of Grimontia indica AK16. It holds 11 reactions and 17 genes.
The model file names no subsystems; reactions are grouped by the subsystem or pathway that their identifiers have in BiGG, VMH, KEGG or MetaCyc, so a group may be only a fragment of its pathway.

1. Acetate kinase (ACKr), EC 2.7.2.15
   Acetate + ATP ⇌ Acetyl phosphate + ADP  (cytosol)
   Genes: WP_002540546.1 or WP_002540979.1 or WP_039849978.1

2. Phosphotransacetylase (PTAr), EC 2.3.1.8
   Acetyl-CoA + Phosphate ⇌ Acetyl phosphate + CoA  (cytosol)
   Genes: WP_002538707.1 or WP_039850370.1

3. Acetyl-CoA synthetase (ACS), EC 6.2.1.1
   Acetate + ATP + CoA → Acetyl-CoA + AMP + Diphosphate  (cytosol)
   Genes: WP_002541980.1 or WP_002541996.1

4. Acetaldehyde dehydrogenase (acetylating) (ACALD), EC 1.2.1.10
   Acetaldehyde + CoA + NAD+ ⇌ Acetyl-CoA + H+ + NADH  (cytosol)
   Genes: WP_002542672.1

5. Acetaldehyde dehydrogenase (ADHEr)
   Acetyl-CoA + 2 H+ + 2 NADH → CoA + Ethanol + 2 NAD+  (cytosol)
   Genes: WP_002542672.1

6. Alcohol dehydrogenase (ethanol) (ALCD2x), EC 1.1.1.71
   Ethanol + NAD+ ⇌ Acetaldehyde + H+ + NADH  (cytosol)
   Genes: WP_002536976.1 or WP_002538105.1 or WP_002542672.1

7. Alcohol dehydrogenase  reverse rxn  acetaldehyde   ethanol (ALCD2ir), EC 1.1.1.71
   Acetaldehyde + H+ + NADH → Ethanol + NAD+  (cytosol)
   Genes: WP_002538105.1

8. Aldose reductase (acetol) (ALR3)
   Acetol + H+ + NADPH → (S)-Propane-1,2-diol + NADP+  (cytosol)

9. Oxaloacetate decarboxylase (OAADC), EC 4.1.1.3
   H+ + Oxaloacetate → CO2 + Pyruvate  (cytosol)
   Genes: WP_002536591.1

10. Pyruvate formate lyase (PFL), EC 2.3.1.54
   CoA + Pyruvate → Acetyl-CoA + Formate  (cytosol)
   Genes: WP_002540405.1 or WP_002541001.1 or (WP_002540405.1 and WP_002540998.1) or (WP_002540998.1 and WP_002541001.1) or (WP_002540405.1 and WP_002540998.1 and WP_002541001.1)

11. Pyruvate flavodoxin oxidoreductase (PFOR), EC 1.2.7.-, 1.2.7.1
   CoA + H+ + Pyruvate + Flavodoxin (oxidized) - obsolete → Acetyl-CoA + CO2 + Flavodoxin (reduced) - obsolete  (cytosol)
   Genes: (WP_002537510.1 and WP_002539314.1) or (WP_002539314.1 and WP_002539493.1)

Genes: WP_002542672.1, WP_002540546.1, WP_002540979.1, WP_039849978.1, WP_002541980.1, WP_002541996.1, WP_002538105.1, WP_002536976.1, WP_002536591.1, WP_002540405.1, WP_002541001.1, WP_002540998.1, WP_002537510.1, WP_002539314.1, WP_002539493.1, WP_002538707.1, WP_039850370.1